Photosynthesis > photophosphorylation > chlororespiration > NADH dehydrogenase-like (NDH) complex > subcomplex B
Gossypium hirsutum, MapMan bin assignment (PLAZA 5.0)

Identifier: 1.1.8.1.3
Parent bin: Photosynthesis > photophosphorylation > chlororespiration > NADH dehydrogenase-like (NDH) complex
Child terms with annotated genes: Photosynthesis > photophosphorylation > chlororespiration > NADH dehydrogenase-like (NDH) complex > subcomplex B > component PnsB1/NDF1 (2); Photosynthesis > photophosphorylation > chlororespiration > NADH dehydrogenase-like (NDH) complex > subcomplex B > component PnsB2/NDF2 (2); Photosynthesis > photophosphorylation > chlororespiration > NADH dehydrogenase-like (NDH) complex > subcomplex B > component PnsB3/NDF4 (1); Photosynthesis > photophosphorylation > chlororespiration > NADH dehydrogenase-like (NDH) complex > subcomplex B > component PnsB4/NDF6 (2); Photosynthesis > photophosphorylation > chlororespiration > NADH dehydrogenase-like (NDH) complex > subcomplex B > component PnsB5/NDH18 (2)

Photosynthesis > photophosphorylation > chlororespiration > NADH dehydrogenase-like (NDH) complex > subcomplex B > component PnsB1/NDF1 (2):
- Gohir.D05G120300
- Gohir.A05G119300

Photosynthesis > photophosphorylation > chlororespiration > NADH dehydrogenase-like (NDH) complex > subcomplex B > component PnsB2/NDF2 (2):
Gohir.D11G268900 Gohir.A11G258800

Photosynthesis > photophosphorylation > chlororespiration > NADH dehydrogenase-like (NDH) complex > subcomplex B > component PnsB3/NDF4 (1):
- Gohir.D10G069000

Photosynthesis > photophosphorylation > chlororespiration > NADH dehydrogenase-like (NDH) complex > subcomplex B > component PnsB4/NDF6 (2):
Gohir.A03G067300, Gohir.D03G093800

Photosynthesis > photophosphorylation > chlororespiration > NADH dehydrogenase-like (NDH) complex > subcomplex B > component PnsB5/NDH18 (2):
Gohir.A10G118720, Gohir.D10G147600
